Pentose phosphate pathway in Thielaviopsis punctulata

Class: Carbohydrate degradation. Proteins placed by automatic annotation (unreviewed entries).

Sub-pathway: D-ribose 5-phosphate from D-ribulose 5-phosphate (non-oxidative stage)
Step 1 of 1: ribose-5-phosphate isomerase (EC 5.3.1.6). Genes: TD95_005442 (A0A0F4ZF89)
  aldehydo-D-ribose 5-phosphate = D-ribulose 5-phosphate [RHEA:14657]

Sub-pathway: D-glyceraldehyde 3-phosphate and beta-D-fructose 6-phosphate from D-ribose 5-phosphate and D-xylulose 5-phosphate (non-oxidative stage)
Step 2 of 3: transaldolase (EC 2.2.1.2). Genes: TD95_001333 (A0A0F4ZLF3)
  D-sedoheptulose 7-phosphate + D-glyceraldehyde 3-phosphate = D-erythrose 4-phosphate + beta-D-fructose 6-phosphate [RHEA:17053]

Sub-pathway: D-ribulose 5-phosphate from D-glucose 6-phosphate (oxidative stage)
Step 1 of 3: glucose-6-phosphate dehydrogenase (NADP(+)) (EC 1.1.1.49); glucose-6-phosphate dehydrogenase [NAD(P)(+)] (EC 1.1.1.363). Genes: TD95_004940 (A0A0F4ZDY9)
  D-glucose 6-phosphate + NADP(+) = 6-phospho-D-glucono-1,5-lactone + NADPH + H(+) [RHEA:15841]
Step 2 of 3: 6-phosphogluconolactonase (EC 3.1.1.31). Genes: TD95_004474 (A0A0F4ZM37)
  6-phospho-D-glucono-1,5-lactone + H2O = 6-phospho-D-gluconate + H(+) [RHEA:12556]
Step 3 of 3: phosphogluconate dehydrogenase (NADP(+)-dependent, decarboxylating) (EC 1.1.1.44). Genes: TD95_001833 (A0A0F4ZB33)
  6-phospho-D-gluconate + NADP(+) = D-ribulose 5-phosphate + CO2 + NADPH [RHEA:10116]

Sub-pathway: D-xylulose 5-phosphate from D-ribulose 5-phosphate (non-oxidative stage)
Step 1 of 1: ribulose-phosphate 3-epimerase (EC 5.1.3.1). Genes: TD95_001922 (A0A0F4ZJ29)
  D-ribulose 5-phosphate = D-xylulose 5-phosphate [RHEA:13677]
